One subsystem of phaeogem Chordaria linearis, a genome-scale metabolic model of Chordaria linearis: 6 reactions and 7 genes.

1. L-Arginine amidinohydrolase
   H2O + L-arginine <=> urea + L-ornithine  (cytosol)
   Genes: (C_linearis_contig7_14476_1) or (C_linearis_contig23_5927_1)

2. Ornithine--oxo-glutarate aminotransferase
   L-ornithine + 2-oxoglutarate <=> L-glutamate + L-glutamate-5-semialdehyde  (cytosol)
   Genes: C_linearis_contig22_5715_1

3. ATP:L-glutamate 5-phosphotransferase
   L-glutamate + ATP => γ-L-glutamyl 5-phosphate + ADP  (cytosol)
   Genes: (C_linearis_contig1_271_1) or (C_linearis_contig25_6379_1)

4. L-Glutamate-5-semialdehyde:NADP+ 5-oxidoreductase (phosphorylationg)
   γ-L-glutamyl 5-phosphate + NADPH + H+ => L-glutamate-5-semialdehyde + phosphate + NADP+  (cytosol)
   Genes: C_linearis_contig1_271_1

5. L-glutamate 5-semialdehyde dehydratase (spontaneous)
   H+ + H2O + (S)-1-pyrroline-5-carboxylate <=> L-glutamate-5-semialdehyde  (cytosol)

6. RXN-14903
   L-proline + an electron-transfer quinone => an electron-transfer quinol + H+ + (S)-1-pyrroline-5-carboxylate  (cytosol)
   Genes: C_linearis_contig165_3822_1 and C_linearis_contig39_9725_1

Subsystem: L-Ndelta-acetylornithine biosynthesis